IgSF CAM signaling - Dipodomys ordii (Ord's kangaroo rat)
KEGG pathway dord04517
Organism: Dipodomys ordii (Ord's kangaroo rat) (Eukaryotes > Animals > Mammals > Rodents)
Genes are placed on KEGG's reference pathway by orthology. The organism may not use every step.

Interactions and regulation (reference wiring, genes placed by orthology):
  Key: -> activation, -| inhibition, => induced expression, =| repressed expression, --- binding, -+- dissociation, ..> indirect effect, -/- lost interaction, ... state change.
  Nrcam --- Nrcam
  Nrcam -> the complex of Nrp2 + Plxna2 group (Plxna2, Plxna4, Plxna1, Plxna3); Ank2/Ank3; Ezr; Kcnq2/Kcnq3
  Ank2/Ank3 --- Sptbn5 group (Sptbn5, Sptbn1, Sptbn4, Sptan1, Sptbn2)
  Ezr --- Actb/Actg1
  F11r --- F11r
  F11r -> Afdn; Rapgef6/Rapgef2; the complex of Pard3 + Pard6a/Pard6b/Pard6g + Prkci; Tjp1/Tjp2
  Rapgef6/Rapgef2 -> Rap1a/Rap1b
  Afdn -> Rap1a/Rap1b
  Nfasc --- Nrcam
  Cntn1/Cntn2 --- Nrcam
  Gldn --- Nrcam
  Ntn1/106002848 [NTN1] --- Dcc
  Dcc -> Ptk2; Nck1; Pak1; Plcg1/Plcg2
  Ptk2 -> Fyn/Src
  Fyn/Src -> Rhoa
  Plcg1/Plcg2 -> D-myo-Inositol 1,4,5-trisphosphate
  Pak1 -> Cdc42; Rac1
  Nck1 -> Cdc42; Rac1
  Ntn1/106002848 [NTN1] --- the complex of Unc5a group (Unc5a, Unc5d, Unc5b, Unc5c) + Dcc
  the complex of Unc5a group + Dcc -> Ptpn11
  Src -> the complex of Unc5a group + Dcc (phosphorylation)
  Ptk2 -> the complex of Unc5a group + Dcc (phosphorylation)
  Itga5/Itgb3 --- F11r
  Itgal/Itgb2/105993977 [ITGB2] --- F11r
  Jam2/Jam3 --- Jam2
  Jam2 -> the complex of Pard3 + Pard6a/Pard6b/Pard6g + Prkci; Tjp1/Tjp2
  Itga4/Itgb1 --- Jam2
  Jam2/Jam3 --- Jam3
  Jam3 -> the complex of Pard3 + Pard6a/Pard6b/Pard6g + Prkci; Tjp1/Tjp2
  Cxadr --- Jam3
  Itgam/Itgb2/105993977 [ITGB2] --- Jam3
  L1cam --- L1cam
  L1cam -> Kdr; Fgfr1; the complex of Nrp1 + Plxna2 group; Ank2/Ank3; Ezr; Map2
  Map2 --- Tubal3 group (Tubal3, Tuba1c, Tuba8, Tuba4a, Tuba3e, Tubb1, 105981516 [TUBA], 105987533 [TUBA], 105997195 [TUBA], 105985962 [TUBB])
  Cntn1/Cntn2 --- L1cam
  Gldn --- Nfasc
  Nfasc -> Ank2/Ank3; Ezr; Scn8a
  Slit1/Slit2 --- Robo1/Robo2
  Robo1/Robo2 -> Srgap3/Srgap2/Srgap1; Abl1
  Robo1/Robo2 -| Akt1/Akt3/Akt2
  Srgap3/Srgap2/Srgap1 -| Cdc42; Rhoa
  Akt1/Akt3/Akt2 -| Gsk3b (phosphorylation)
  Robo3 -> Robo1/Robo2
  Itgax/Itgb2/105993977 [ITGB2] --- Jam3
  Itga5/Itgb3 --- Jam3
  Igsf5 --- Igsf5
  Igsf5 -> Magi1
  Jaml/Jam3 --- Cxadr
  Cxadr -> Tjp1; 105988961 [MPDZ]/105993200 [MPDZ]; Magi1; Rapgef6
  Magi1 -> Rap1a/Rap1b
  Rapgef6 -> Rap1a/Rap1b
  Cxadr --- Cxadr
  Nrcam --- Nfasc
  the complex of Cntnap1 + Cntn1 --- Nfasc
  Slit2 --- Robo2
  Robo2 -| Nck1
  Robo2 -> Srgap3/Srgap2/Srgap1
  Srgap3/Srgap2/Srgap1 -| the complex of Myh11 group (Myh11, Myh10, Myh9, Myh14) + Myl9 group (Myl9, Myl6b, Myl6, 105993816 [MYL12])
  Nck1 -> the complex of Wasl + Pak4 group (Pak4, Pak6, Pak1, Pak2, Pak3, Pak5)
  the complex of Wasl + Pak4 group -> Actb/Actg1
  Nphs1 -> Nck1
  Esam --- Esam
  Esam -> Magi1
  Clmp --- Clmp
  Clmp -> Tjp1
  Jaml --- Jaml
  Cxadr --- Jaml
  Cntn1 --- Cntn1
  Cntn1 -> Epb41l1/Epb41l2/Epb41l3; Fyn
  Epb41l1/Epb41l2/Epb41l3 --- Sptan1/Sptbn2
  Nfasc --- Cntn1
  L1cam --- Cntn1
  Nrcam --- Cntn1
  Ptprz1 --- Cntn1
  Cntn2 --- Cntn2
  Cntn2 -> Epb41l1/Epb41l2/Epb41l3; Kcna2 group (Kcna2, Kcna4, Kcna6, 105991103 [KCNA1]); Lyn
  Cntnap1 -> Cntn1
  Slit2 --- the complex of Robo1 + Robo4
  the complex of Robo1 + Robo4 -> Unc5a group; Cdc42; Pxn; Git1
  Unc5a group -| Kdr
  Git1 -| Arf6
  Arf6 -> Rac1
  Pxn -| Arf6
  Cdc42 -> Baiap2
  Baiap2 -> Actb/Actg1 (indirect effect)
  Slit3 --- the complex of Robo1 + Robo4
  Itga4/Itgb1 --- Jaml
  Ptprd/Ptprf/Ptprs --- Ptprd/Ptprf/Ptprs
  Ptprd/Ptprf/Ptprs -> Ppfia4 group (Ppfia4, Ppfia2, Ppfia1, Ppfia3); the complex of Caskin1/Caskin2 + Cask; Trio
  Ppfia4 group -> Erc1; Rims1; Git1; Grip2/Grip1
  Trio -> Rhoa; Rac1
  Lrfn5 --- Ptprd/Ptprf/Ptprs
  Lrrc4b --- Ptprd/Ptprf/Ptprs
  Lrrc4c --- Ptprf
  Ncam1/Ncam2 --- Cntn2
  L1cam --- Cntn2
  Nrcam --- Cntn2
  App --- Cntn2
  Ptprz1 --- Cntn2
  Cntnap2 -> Cntn2
  Nphs1 --- Nphs1; Kirrel3/Kirrel2/Kirrel1
  Kirrel3/Kirrel2/Kirrel1 -> Cd2ap; Tjp1; Nck1/Nck2; the complex of Pard3 + Pard6a/Pard6b/Pard6g + Prkci; Cask
  Nck1/Nck2 -> Wasl (indirect effect)
  Wasl -> Arpc5 group (Arpc5, Arpc5l, Arpc4, Arpc3, Arpc1b, Arpc1a, Actr3b, Actr3, Actr2, Arpc2, 105997620 [ARPC2]) (indirect effect)
  Arpc5 group -> Actb/Actg1
  Tjp1 -> Magi1/Magi2 (indirect effect)
  Magi1/Magi2 -> Actb/Actg1
  Cd2ap -> Nphs2 (indirect effect)
  Nphs2 -> Trpc6; Actb/Actg1
  Nphs1 -> Cd2ap; Tjp1; Nck1/Nck2; the complex of Pard3 + Pard6a/Pard6b/Pard6g + Prkci
  Kirrel3/Kirrel2/Kirrel1 --- Nphs1; Kirrel3/Kirrel2/Kirrel1
  Ntrk3 --- Ptprs
  Slitrk1 group (Slitrk1, Slitrk5, Slitrk6, Slitrk2) --- Ptprs
  Il1rapl2/Il1rapl1 --- Ptprd
  Ptprd -> Mtss2/Mtss1
  Il1rap --- Ptprd
  Nlgn2 group (Nlgn2, Nlgn1, Nlgn3, 106000186 [NLGN]) --- Ptprd
  Mpz --- Mpz
  Mpz -> Pmp2; Pmp22; Mbp
  Fga/Fgb/Fgg --- Icam1
  Icam1 -> Prkca/Prkcb/Prkcg (indirect effect) via Calcium cation
  Icam1 -> Rhoa/Rac1 (indirect effect)
  Icam1 -> Msn/Rdx/Ezr; Actn1/Actn4
  Rhoa/Rac1 -> Ptk2; Bcar1; Pxn; Mylk2 group (Mylk2, Mylk4, Mylk, Mylk3) (indirect effect)
  Rhoa/Rac1 -> Msn/Rdx/Ezr; Actn1/Actn4
  Actn1/Actn4 --- Actb/Actg1
  Msn/Rdx/Ezr --- Actb/Actg1
  Prkca/Prkcb/Prkcg -> Mapk13/Mapk14/105992729 [P38]; Mapk10/Mapk9/Mapk8; Mapk3/Mapk1 (indirect effect)
  Itgam/Itgb2/105993977 [ITGB2] --- Icam1; 105998506 [ICAM2]
  105998506 [ICAM2] -> Msn/Rdx/Ezr; Actn1/Actn4
  Itgal/Itgb2/105993977 [ITGB2] --- Icam1; 105998506 [ICAM2]; Icam3
  Icam3 -> Msn/Rdx/Ezr; Actn1/Actn4
  Slitrk1/Slitrk3/Slitrk2 --- Ptprd
  Nectin3/Nectin1/Nectin4 --- Nectin1
  Nectin1 -> Afdn
  Afdn -> Lmo7; Ssx2ip; Actn1/Actn4; Sorbs1; Vcl; Cdc42
  Ssx2ip -> Actb/Actg1
  Lmo7 -> Actb/Actg1
  Actn1/Actn4 -> Actb/Actg1
  Cdc42 -> Iqgap1 (indirect effect)
  Rap1a/Rap1b -> Iqgap1 (indirect effect)
  Sorbs1 -> Actb/Actg1
  Vcl -> Actb/Actg1
  Cd96 --- Nectin1
  Nectin3/Nectin2 --- Nectin2
  Nectin2 -> Afdn
  Tigit --- Nectin2
  GD1b/D-Galactosyl-N-acetyl-D-galactosaminyl-(N-acetylneuraminyl)-D-galactosyl-D-glucosylceramide/N-Acetylneuraminyl-D-galactosyl-N-acetyl-D-galactosaminyl-(N-acetylneuraminyl)-D-galactosyl-D-glucosylceramide --- Mag
  Mag -> Tubal3 group; Dynll1/Dynll2
  Slamf1 --- Slamf1
  Slamf1 -> Sh2d1a; Sh2d1b; Ptpn6/Ptpn11; Inpp5d; Csk
  Sh2d1a -> Fyn/Lck
  Fyn/Lck -> Prkcq; Inpp5d (phosphorylation)
  Inpp5d -> Dok1/Dok2 (indirect effect)
  Dok1/Dok2 -> Rasa1 (indirect effect)
  Sh2d1b -> Fyn
  Fyn -> Plcg1/Plcg2 (phosphorylation)
  Plcg1/Plcg2 -> Calcium cation (indirect effect)
  Plcg1/Plcg2 -> Mapk3/Mapk1 (indirect effect)
  Cd244 --- Cd48
  Cd48 -> Sh2d1a; Sh2d1b; Ptpn6/Ptpn11; Inpp5d; Csk
  Cd226 --- Nectin2
  Nectin3 group (Nectin3, Pvr, Nectin1, Nectin2, Nectin4) --- Nectin3
  Nectin3 -> Afdn
  Tigit --- Nectin3
  Nectin1/Nectin4 --- Nectin4
  Nectin4 -> Afdn
  Cadm4 group (Cadm4, Cadm1, Cadm2, Cadm3, Nectin1) --- Cadm3
  Cadm3 -> Cask; Mpp3/Pals2; Epb41l1/Epb41l2/Epb41l3
  Mpp3/Pals2 -> Actb/Actg1 (indirect effect)
  Cask -> Actb/Actg1 (indirect effect)
  Epb41l1/Epb41l2/Epb41l3 -> Actb/Actg1 (indirect effect)
  Cadm1 group (Cadm1, Cadm2, Nectin3, Cadm3) --- Cadm1
  Cadm1 -> Cask; Mpp3/Pals2; Epb41l1/Epb41l2/Epb41l3
  Cd2 --- Cd48
  Cd48 --- Cd244
  Cd244 -> Sh2d1a; Sh2d1b; Ptpn6/Ptpn11; Inpp5d; Csk
  Cd84 --- Cd84
  Cd84 -> Sh2d1a; Sh2d1b; Ptpn6/Ptpn11; Inpp5d; Csk
  Slamf6 --- Slamf6
  Slamf6 -> Sh2d1a; Sh2d1b; Ptpn6/Ptpn11; Inpp5d; Csk
  Crtam --- Cadm1
  Pvr/Nectin2 --- Cd226
  Cd226 -> the complex of Itgal/Itgb2/105993977 [ITGB2] + Fyn; Grb2
  Grb2 -> Lcp2
  Grb2 -> Pik3r1 group (Pik3r1, Pik3r3, Pik3cd, Pik3cb, Pik3ca, 106000559 [PIK3CA_B_D]) (indirect effect)
  Pik3r1 group -> Akt1/Akt3/Akt2 (indirect effect)
  Akt1/Akt3/Akt2 -| Foxo1 (phosphorylation)
  Lcp2 -> Vav1/Vav2/Vav3 (indirect effect)
  Vav1/Vav2/Vav3 -> Plcg1/Plcg2 (indirect effect)
  Cd80 --- Cd28
  Cd28 -> Pik3r1 group; Grb2
  Pik3r1 group -> Pdpk1 (indirect effect)
  Pdpk1 -> Akt1/Akt3/Akt2 (indirect effect)
  Cd86 --- Cd28
  Nectin3/Pvr/Nectin2 --- Tigit
  Tigit -> Grb2
  Grb2 -> Inpp5d
  Inpp5d -| Map2k1/Map2k2; Pik3r1 group; Traf6 (indirect effect)
  Pvr/Nectin1 --- Cd96
  Cd96 -> Grb2

Genes:
  Mylk2 (105981620): myosin light chain kinase 2, skeletal/cardiac muscle [K00907; EC 2.7.11.18]
  Mylk4 (105985888): myosin light chain kinase family member 4 [K00907; EC 2.7.11.18]
  Mylk (105987974): myosin light chain kinase, smooth muscle isoform X1 [K00907; EC 2.7.11.18]
  Mylk3 (106000844): myosin light chain kinase 3 [K00907; EC 2.7.11.18]
  Pik3cd (105999080): phosphatidylinositol 4,5-bisphosphate 3-kinase catalytic subunit delta isoform isoform X1 [K00922; EC 2.7.1.153]
  Pik3cb (105999614): phosphatidylinositol 4,5-bisphosphate 3-kinase catalytic subunit beta isoform [K00922; EC 2.7.1.153]
  106000559: phosphatidylinositol 4,5-bisphosphate 3-kinase catalytic subunit delta isoform-like isoform X1 [K00922; EC 2.7.1.153]
  Pik3ca (106001473): phosphatidylinositol 4,5-bisphosphate 3-kinase catalytic subunit alpha isoform isoform X1 [K00922; EC 2.7.1.153]
  Plcg1 (105981663): 1-phosphatidylinositol 4,5-bisphosphate phosphodiesterase gamma-1 [K01116; EC 3.1.4.11]
  Pik3r1 (105985370): phosphatidylinositol 3-kinase regulatory subunit alpha isoform X1 [K02649]
  Pik3r3 (105986178): phosphatidylinositol 3-kinase regulatory subunit gamma [K02649]
  Prkca (106003156): protein kinase C alpha type [K02677; EC 2.7.11.13]
  Gsk3b (105987982): glycogen synthase kinase-3 beta isoform X1 [K03083; EC 2.7.11.26]
  Inpp5d (105981390): phosphatidylinositol 3,4,5-trisphosphate 5-phosphatase 1 isoform X1 [K03084; EC 3.1.3.86]
  Traf6 (105988129): TNF receptor-associated factor 6 isoform X1 [K03175; EC 2.3.2.27]
  Fga (105995857): fibrinogen alpha chain [K03903]
  Fgb (105995829): fibrinogen beta chain [K03904]
  Fgg (105995881): fibrinogen gamma chain [K03905]
  Pard3 (105980492): partitioning defective 3 homolog isoform X1 [K04237]
  Rasa1 (105985378): ras GTPase-activating protein 1 [K04352]
  Rap1a (105991859): ras-related protein Rap-1A [K04353]
  Fgfr1 (105992799): fibroblast growth factor receptor 1 isoform X1 [K04362; EC 2.7.10.1]
  Grb2 (106003155): growth factor receptor-bound protein 2 [K04364]
  Map2k1 (105981136): dual specificity mitogen-activated protein kinase kinase 1 [K04368; EC 2.7.12.2]
  Map2k2 (105990471): dual specificity mitogen-activated protein kinase kinase 2 [K04369; EC 2.7.12.2]
  Mapk3 (105981830): mitogen-activated protein kinase 3 [K04371; EC 2.7.11.24]
  Mapk1 (105997225): mitogen-activated protein kinase 1 [K04371; EC 2.7.11.24]
  Rac1 (105990882): ras-related C3 botulinum toxin substrate 1 [K04392]
  Cdc42 (105997928): cell division control protein 42 homolog [K04393]
  Pak1 (105984085): LOW QUALITY PROTEIN: serine/threonine-protein kinase PAK 1 [K04409; EC 2.7.11.1]
  Pak2 (105987887): serine/threonine-protein kinase PAK 2 [K04410; EC 2.7.11.1]
  Mapk10 (105988509): mitogen-activated protein kinase 10 isoform X1 [K04440; EC 2.7.11.24]
  Mapk9 (105996777): mitogen-activated protein kinase 9 isoform X1 [K04440; EC 2.7.11.24]
  Mapk8 (105998906): mitogen-activated protein kinase 8 isoform X1 [K04440; EC 2.7.11.24]
  105992729: mitogen-activated protein kinase 12 [K04441; EC 2.7.11.24]
  Mapk13 (105995746): mitogen-activated protein kinase 13 [K04441; EC 2.7.11.24]
  Mapk14 (105995771): mitogen-activated protein kinase 14 isoform X1 [K04441; EC 2.7.11.24]
  Akt1 (105983045): RAC-alpha serine/threonine-protein kinase [K04456; EC 2.7.11.1]
  Akt3 (105986533): RAC-gamma serine/threonine-protein kinase isoform X1 [K04456; EC 2.7.11.1]
  Akt2 (105998099): RAC-beta serine/threonine-protein kinase [K04456; EC 2.7.11.1]
  Rhoa (105994567): transforming protein RhoA [K04513]
  App (105996812): amyloid beta A4 protein [K04520]
  Il1rap (105988011): interleukin-1 receptor accessory protein isoform X1 [K04723]
  Scn8a (105987468): voltage-gated sodium channel type VIII alpha [K04840]
  105991103: potassium voltage-gated channel Shaker-related subfamily A member 1 [K04874]
  Kcna2 (105997457): potassium voltage-gated channel Shaker-related subfamily A member 2 [K04875]
  Kcna4 (105988094): potassium voltage-gated channel Shaker-related subfamily A member 4 [K04877]
  Kcna6 (105991040): potassium voltage-gated channel subfamily A member 6 [K04879]
  Kcnq2 (105996315): potassium voltage-gated channel KQT-like subfamily member 2 [K04927]
  Kcnq3 (105992301): potassium voltage-gated channel KQT-like subfamily member 3 [K04928]
  Trpc6 (105980650): transient receptor potential cation channel subfamily C member 6 [K04969]
  Kdr (105980311): vascular endothelial growth factor receptor 2 [K05098; EC 2.7.10.1]
  Ntrk3 (105982398): NT-3 growth factor receptor isoform X1 [K05101; EC 2.7.10.1]
  Il1rapl2 (105992809): interleukin 1 receptor accessory protein-like [K05170]
  Il1rapl1 (105993289): interleukin 1 receptor accessory protein-like [K05170]
  Cd80 (105987998): T-lymphocyte activation antigen CD80 isoform X1 [K05412]
  Cd86 (105988000): T-lymphocyte activation antigen CD86 isoform X1 [K05413]
  Baiap2 (106003203): BAI1-associated protein 2 [K05627]
  Magi2 (106000067): atrophin-1 interacting protein 1 [K05629]
  Magi1 (105981387): atrophin-1 interacting protein 3 (BAI1-associated protein 1) [K05631]
  Cdh1 (105982885): cadherin 1, type 1, E-cadherin [K05689]
  Actb (105990935): actin, cytoplasmic 1 [K05692]
  Actg1 (105998427): actin, cytoplasmic 2 [K05692]
  Ptprf (105986131): receptor-type tyrosine-protein phosphatase F isoform X1 [K05695; EC 3.1.3.48]
  Ptpn6 (105991072): tyrosine-protein phosphatase non-receptor type 6 [K05697; EC 3.1.3.48]
  Actn1 (105983709): actinin alpha 1/4 [K05699]
  Actn4 (105993064): actinin alpha 1/4 [K05699]
  Vcl (105992664): vinculin isoform X1 [K05700]
  Tjp1 (105982324): tight junction protein 1 [K05701]
  Afdn (105991835): afadin [K05702]
  Fyn (105998151): tyrosine-protein kinase Fyn [K05703; EC 2.7.10.2]
  Src (105981781): proto-oncogene tyrosine-protein kinase Src [K05704; EC 2.7.10.2]
  Itgal (105982178): integrin alpha L [K05718]
  Itgb1 (105980489): integrin beta-1 [K05719]
  Ptk2 (105992308): focal adhesion kinase 1 [K05725; EC 2.7.10.2]
  Bcar1 (105983092): breast cancer anti-estrogen resistance 1 [K05726]
  Csk (105982389): tyrosine-protein kinase CSK [K05728; EC 2.7.10.4]
  Vav1 (105990440): guanine nucleotide exchange factor VAV [K05730]
  Vav2 (105995608): guanine nucleotide exchange factor VAV [K05730]
  Vav3 (105997465): guanine nucleotide exchange factor VAV [K05730]
  Pak3 (105992790): serine/threonine-protein kinase PAK 3 isoform X1 [K05733; EC 2.7.11.1]
  Pak4 (105993174): serine/threonine-protein kinase PAK 4 isoform X1 [K05734; EC 2.7.11.1]
  Pak6 (105981149): serine/threonine-protein kinase PAK 6 [K05735; EC 2.7.11.1]
  Pak5 (105981579): serine/threonine-protein kinase PAK 7 [K05736; EC 2.7.11.1]
  Git1 (105985663): G protein-coupled receptor kinase interactor 1 [K05737]
  Arpc5 (105985264): actin related protein 2/3 complex, subunit 5 [K05754]
  Arpc5l (105989391): actin related protein 2/3 complex, subunit 5 [K05754]
  Arpc4 (105981358): actin related protein 2/3 complex, subunit 4 [K05755]
  Arpc3 (105990716): actin related protein 2/3 complex, subunit 3 [K05756]
  Arpc1b (105990967): actin related protein 2/3 complex, subunit 1A/1B [K05757]
  Arpc1a (105990985): actin related protein 2/3 complex, subunit 1A/1B [K05757]
  Arpc2 (105987036): actin related protein 2/3 complex, subunit 2 [K05758]
  105997620: actin related protein 2/3 complex, subunit 2 [K05758]
  Pxn (105984286): paxillin [K05760]
  Rdx (105980787): radixin isoform X1 [K05762]
  Msn (105999326): moesin [K05763]
  Lyn (105980494): tyrosine-protein kinase Lyn isoform X1 [K05854; EC 2.7.10.2]
  Lck (105988873): tyrosine-protein kinase Lck [K05856; EC 2.7.10.2]
  Plcg2 (105982979): 1-phosphatidylinositol 4,5-bisphosphate phosphodiesterase gamma-2 [K05859; EC 3.1.4.11]
  Prkci (105985560): protein kinase C iota type [K06069; EC 2.7.11.13]
  Nectin1 (105980623): nectin-1 [K06081]
  Lmo7 (105981201): LIM domain only protein 7 isoform X1 [K06084]
  Ssx2ip (105987148): synovial sarcoma, X breakpoint 2 interacting protein [K06085]
  Sorbs1 (105986730): sorbin and SH3 domain containing protein 1 [K06086]
  F11r (105996445): junctional adhesion molecule 1 [K06089]
  Pard6a (105982899): partitioning defective protein 6 [K06093]
  Pard6b (105991636): partitioning defective protein 6 [K06093]
  Pard6g (105993002): partitioning defective protein 6 [K06093]
  105988961: multiple PDZ domain protein-like [K06095]
  105993200: multiple PDZ domain protein-like [K06095]
  Tjp2 (105987257): tight junction protein 2 [K06098]
  Cask (105996668): peripheral plasma membrane protein CASK isoform X1 [K06103; EC 2.7.11.1]
  Sptan1 (105989308): spectrin alpha chain, non-erythrocytic 1 [K06114]
  Sptbn5 (105981002): spectrin beta chain, non-erythrocytic 5 [K06115]
  Sptbn1 (105986842): spectrin beta chain, non-erythrocytic 1 isoform X1 [K06115]
  Sptbn4 (105998025): spectrin beta chain, non-erythrocytic 4 [K06115]
  Pdpk1 (105982143): 3-phosphoinositide-dependent protein kinase 1 isoform X1 [K06276; EC 2.7.11.1]
  Cd2 (105991847): T-cell surface glycoprotein CD2 [K06449]
  Itgam (105982150): integrin alpha M [K06461]
  Itgax (105982138): integrin alpha X [K06462]
  105993977: integrin beta 2 [K06464]
  Itgb2 (105998230): integrin beta 2 [K06464]
  Cd28 (105981051): T-cell-specific surface glycoprotein CD28 [K06470]
  Cd48 (105996401): CD48 antigen [K06479]
  Itga4 (105995125): integrin alpha-4 [K06483]
  Itga5 (105997953): integrin alpha-5 [K06484]
  Icam3 (105999071): intercellular adhesion molecule 3 [K06486]
  Icam1 (105999070): intercellular adhesion molecule 1 [K06490]
  Ncam1 (105980676): neural cell adhesion molecule [K06491]
  Ncam2 (105996806): neural cell adhesion molecule [K06491]
  Itgb3 (105998521): integrin beta-3 [K06493]
  Cd84 (105996460): CD84 antigen [K06511]
  Cd96 (105994878): CD96 antigen [K06517]
  105998506: intercellular adhesion molecule 2 [K06523]
  Nectin2 (105997970): nectin-2 isoform X1 [K06531]
  Slamf1 (105996400): signaling lymphocytic activation molecule family member 1 [K06536]
  Pvr (105998052): poliovirus receptor [K06539]
  L1cam (106000173): L1 cell adhesion molecule [K06550]
  Cd226 (105987573): CD226 antigen [K06567]
  Cd244 (105996398): natural killer cell receptor 2B4 [K06582]
  Nectin3 (105994877): poliovirus receptor-related protein 3 [K06592]
  Nectin4 (105996469): poliovirus receptor-related 4 [K06593]
  Abl1 (105989403): tyrosine-protein kinase ABL1 [K06619; EC 2.7.10.2]
  Nrp1 (105980389): neuropilin 1 [K06724]
  Jam2 (105996820): junctional adhesion molecule 2 [K06735]
  Cdh2 (105984581): cadherin 2, type 1, N-cadherin [K06736]
  Robo1 (105999776): roundabout, axon guidance receptor 1 [K06753]
  Robo2 (105999771): roundabout, axon guidance receptor 2 [K06754]
  Robo3 (105980883): roundabout, axon guidance receptor 3 [K06755]
  Nrcam (105991393): neuronal cell adhesion molecule [K06756]
  Nfasc (105986435): neurofascin [K06757]
  Cntn1 (105987478): contactin 1 [K06759]
  Cntn2 (105986428): contactin 2 [K06760]
  Dcc (105987617): netrin receptor DCC [K06765]
  Mpz (105996543): myelin protein zero [K06770]
  Mag (105993084): myelin associated glycoprotein [K06771]
  Ptprd (105993216): receptor-type tyrosine-protein phosphatase delta isoform X1 [K06777; EC 3.1.3.48]
  Ptprs (105990292): receptor-type tyrosine-protein phosphatase S [K06778; EC 3.1.3.48]
  Cadm3 (105996550): cell adhesion molecule 3 [K06780]
  Cadm1 (105980841): cell adhesion molecule 1 [K06781]
  Cadm2 (105991465): cell adhesion molecule 2 [K06782]
  Cadm4 (105998009): cell adhesion molecule 4 [K06783]
  Robo4 (105980884): roundabout, axon guidance receptor 4 [K06784]
  Jam3 (105980891): junctional adhesion molecule 3 [K06785]
  Igsf5 (105993949): junctional adhesion molecule 4 [K06786]
  Esam (105980668): endothelial cell adhesion molecule [K06787]
  Cxadr (105996817): coxsackievirus and adenovirus receptor [K06788]
  Clmp (105980894): adipocyte-specific adhesion molecule [K06789]
  Nrp2 (105981342): neuropilin 2 [K06819]
  Plxna2 (105986531): plexin A [K06820]
  Plxna4 (105989539): plexin A [K06820]
  Plxna1 (105997805): plexin A [K06820]
  Plxna3 (106000121): plexin A [K06820]
  Slit1 (105986727): slit 1 [K06838]
  Slit2 (105980308): slit 2 [K06839]
  Ntn1 (105983543): netrin 1 [K06843]
  106002848: netrin 1 [K06843]
  Slit3 (105994956): slit homolog 3 protein [K06850]
  Foxo1 (105997128): forkhead box protein O1 [K07201]
  Ptpn11 (105990684): tyrosine-protein phosphatase non-receptor type 11 isoform X1 [K07293; EC 3.1.3.48]
  Lcp2 (105994948): lymphocyte cytosolic protein 2 [K07361]
  Nck1 (105999620): NCK adaptor protein 1 [K07365]
  Tubal3 (105980368): LOW QUALITY PROTEIN: tubulin alpha chain-like 3 [K07374]
  105981516: tubulin alpha-1B chain-like [K07374]
  Tuba1c (105987526): tubulin alpha-1C chain [K07374]
  105987533: tubulin alpha-1A chain [K07374]
  Tuba8 (105991067): LOW QUALITY PROTEIN: tubulin alpha-8 chain [K07374]
  Tuba4a (105996598): tubulin alpha-4A chain [K07374]
  Tuba3e (105997194): tubulin alpha-3E chain [K07374]
  105997195: tubulin alpha-3 chain [K07374]
  105985962: tubulin beta-2A chain-like [K07375]
  Tubb1 (105991615): tubulin beta-1 chain [K07375]
  Nlgn2 (105983365): neuroligin [K07378]
  Nlgn1 (105985585): neuroligin [K07378]
  Nlgn3 (105997272): neuroligin [K07378]
  106000186: neuroligin [K07378]
  Cntnap1 (106002590): contactin associated protein 1 [K07379]
  Cntnap2 (105989508): contactin associated protein-like 2 [K07380]
  Unc5a (105985438): netrin receptor unc-5 [K07521]
  Unc5d (105992151): netrin receptor unc-5 [K07521]
  Unc5b (105992673): netrin receptor unc-5 [K07521]
  Unc5c (105995853): netrin receptor unc-5 [K07521]
  Lrrc4c (105988093): netrin-G1 ligand [K07523]
  Srgap3 (105981261): SLIT-ROBO Rho GTPase activating protein [K07526]
  Srgap2 (105986519): SLIT-ROBO Rho GTPase activating protein [K07526]
  Srgap1 (105990778): SLIT-ROBO Rho GTPase activating protein [K07526]
  Rap1b (105989638): ras-related protein Rap-1b [K07836]
  Arf6 (105982645): ADP-ribosylation factor 6 [K07941]
  Sh2d1b (106001739): SH2 domain-containing protein 1B [K07989]
  Sh2d1a (105987010): SH2 domain-containing protein 1A [K07990]
  Ezr (105991826): ezrin isoform X1 [K08007]
  Rapgef2 (105995908): rap guanine nucleotide exchange factor 2 [K08018]
  Rapgef6 (105998948): Rap guanine nucleotide exchange factor 6 [K08020]
  Ptprz1 (105988349): receptor-type tyrosine-protein phosphatase zeta [K08114; EC 3.1.3.48]
  Trio (105983808): triple functional domain protein [K08810; EC 2.7.11.1]
  Ank2 (105991217): ankyrin-2 [K09255]
  Ank3 (105986313): ankyrin-3 isoform X1 [K09259]
  Myh11 (105982119): myosin-11 isoform X1 [K10352]
  Myh10 (105983277): myosin-10 [K10352]
  Myh9 (105992054): myosin-9 [K10352]
  Myh14 (105994255): myosin-14 [K10352]
  Dynll1 (105984212): dynein light chain 1, cytoplasmic [K10418]
  Dynll2 (106003158): dynein light chain 2, cytoplasmic [K10418]
  Map2 (105997368): microtubule-associated protein 2 [K10430]
  Myl6b (105988012): myosin light chain 6 [K12751]
  Myl6 (105989157): myosin light chain 6 [K12751]
  Myl9 (105981786): myosin regulatory light polypeptide 9 [K12755]
  105993816: myosin regulatory light polypeptide 9 [K12757]
  Cd2ap (105987720): CD2-associated protein [K13738]
  Dok1 (105999587): docking protein 1 [K14752]
  Rims1 (105998804): regulating synaptic membrane exocytosis protein 1 [K15291]
  Erc1 (105991125): ELKS/Rab6-interacting/CAST family member 1 isoform X1 [K16072]
  Tigit (105994911): T-cell immunoreceptor with Ig and ITIM domains [K16350]
  Lrfn5 (105982622): leucine-rich repeat and fibronectin type-III domain-containing protein 5 [K16358]
  Lrrc4b (105994163): netrin-G3 ligand [K16360]
  Crtam (105980630): cytotoxic and regulatory T-cell molecule [K16361]
  Gldn (105981085): gliomedin [K16364]
  Iqgap1 (105982470): Ras GTPase-activating-like protein IQGAP1 [K16848]
  Slamf6 (105996527): SLAM family member 6 [K16852]
  Actr2 (105990199): actin-related protein 2 [K17260]
  Mbp (105993008): myelin basic protein isoform X1 [K17269]
  Prkcq (105980510): protein kinase C theta type [K18052; EC 2.7.11.13]
  Nphs2 (105985006): podocin [K18268]
  Actr3b (105993880): actin-related protein 3 [K18584]
  Actr3 (105996631): actin-related protein 3 [K18584]
  Pmp22 (105983271): peripheral myelin protein 22 [K19289]
  Prkcb (105981822): protein kinase C beta type [K19662; EC 2.7.11.13]
  Prkcg (105994311): protein kinase C gamma type isoform X1 [K19663; EC 2.7.11.13]
  Nck2 (105999622): NCK adaptor protein 2 [K19862]
  Mtss2 (105982959): metastasis suppressor protein 1 [K20128]
  Mtss1 (106001774): metastasis suppressor protein 1 [K20128]
  Dok2 (105999390): docking protein 2 [K20234]
  Grip2 (105981315): glutamate receptor-interacting protein [K20251]
  Grip1 (105987343): glutamate receptor-interacting protein [K20251]
  Caskin1 (105981897): CASK-interacting protein [K21952]
  Caskin2 (106003112): CASK-interacting protein [K21952]
  Wasl (105988392): neural Wiskott-Aldrich syndrome protein [K23612]
  Sptbn2 (105989229): spectrin beta chain, non-erythrocytic 2 isoform X1 [K23932]
  Epb41l1 (105981751): band 4.1-like protein 1/2/3 [K23961]
  Epb41l2 (105993567): band 4.1-like protein 1/2/3 [K23961]
  Epb41l3 (105993817): band 4.1-like protein 1/2/3 [K23961]
  Mpp3 (105997509): MAGUK p55 subfamily member 3 [K24049]
  Nphs1 (105993124): nephrin [K24496]
  Pmp2 (105982773): myelin P2 protein [K24977]
  Slitrk1 (105990556): SLIT and NTRK-like protein 1 [K25832]
  Slitrk2 (105992874): SLIT and NTRK-like protein 2 [K25833]
  Slitrk3 (105985608): SLIT and NTRK-like protein 3 [K25834]
  Slitrk5 (105990531): SLIT and NTRK-like protein 5 [K25836]
  Slitrk6 (105990547): SLIT and NTRK-like protein 6 [K25837]
  Kirrel3 (105980571): Kirrel/Neph family protein [K25874]
  Kirrel2 (105993048): Kirrel/Neph family protein [K25874]
  Kirrel1 (105996436): Kirrel/Neph family protein [K25874]
  Ppfia4 (105986446): liprin-alpha [K26226]
  Ppfia2 (105987811): liprin-alpha [K26226]
  Ppfia1 (105989059): liprin-alpha [K26226]
  Ppfia3 (105994146): liprin-alpha [K26226]
  Jaml (105980843): junctional adhesion molecule-like [K28137]
  Pals2 (105991758): MAGUK p55 subfamily member 6 [K28619]
